A KEGG organism pathway
Organism: Lutimonas zeaxanthinifaciens (Prokaryotes > Bacteria > Bacteroidota > Lutimonas)
Projected from a reference pathway through KEGG orthologs, so not all of it need apply to this organism.

## Reaction sequence 1
Step 1: Acetyl-CoA <=> Acetyl phosphate. Acetyl-CoA + Orthophosphate <=> CoA + Acetyl phosphate (R00230, EC 2.3.1.8). Catalysed by phosphate acetyltransferase: pta (QZH61_04525).
Step 2: Acetyl phosphate <=> Acetate. ATP + Acetate <=> ADP + Acetyl phosphate (R00315, EC 2.7.2.1). Catalysed by acetate kinase: QZH61_04530.

## Further reactions
  Taurine => 5-L-Glutamyl-taurine. (5-L-Glutamyl)-peptide + Taurine <=> Peptide + 5-L-Glutamyl-taurine (R01687, EC 2.3.2.2). Catalysed by gamma-glutamyltranspeptidase / glutathione hydrolase: ggt (QZH61_09240).
  L-Alanine <=> Pyruvate. L-Alanine + NAD+ + H2O <=> Pyruvate + Ammonia + NADH + H+ (R00396, EC 1.4.1.1). Catalysed by alanine dehydrogenase: QZH61_09550.

The pathway described above: Taurine and hypotaurine metabolism - Lutimonas zeaxanthinifaciens
KEGG pathway luy00430
Class: Metabolism > Metabolism of other amino acids

## Modules complete in this genome
  Phosphate acetyltransferase-acetate kinase pathway, acetyl-CoA => acetate (M00579)
